# Amino acid metabolism > biosynthesis > aspartate family > aspartate-derived amino acids > methionine > L-homocysteine S-methyltransferase activities

Organism: Brassica oleracea
Source: MapMan bin assignment (PLAZA 5.0)

Amino acid metabolism > biosynthesis > aspartate family > aspartate-derived amino acids > methionine > L-homocysteine S-methyltransferase activities > methyl-tetrahydrofolate-dependent methionine synthase (7):
BolC3t13662H, BolC2t06855H, BolC9t58371H, BolC3t16328H, BolC5t34982H, BolC9t58753H, BolC3t13487H

Identifier: 4.1.2.2.6.2
Parent bin: Amino acid metabolism > biosynthesis > aspartate family > aspartate-derived amino acids > methionine
Child terms with annotated genes: Amino acid metabolism > biosynthesis > aspartate family > aspartate-derived amino acids > methionine > L-homocysteine S-methyltransferase activities > methyl-tetrahydrofolate-dependent methionine synthase (7)
